Organism: Aureimonas fodinaquatilis. Proteins placed by automatic annotation (unreviewed entries).

Member: glucose-6-phosphate isomerase (EC 5.3.1.9). Genes: pgi (FPY71_03690, A0A5B0E3G1)
  alpha-D-glucose 6-phosphate = beta-D-fructose 6-phosphate [RHEA:11816]
Member: triose-phosphate isomerase (EC 5.3.1.1). Genes: tpiA (FPY71_08175, A0A5B0DVU6)
  D-glyceraldehyde 3-phosphate = dihydroxyacetone phosphate [RHEA:18585]
Member: phosphoenolpyruvate carboxykinase (ATP) (EC 4.1.1.49). Genes: pckA (FPY71_16765, A0A5B0DPX6)
  oxaloacetate + ATP = phosphoenolpyruvate + ADP + CO2 [RHEA:18617]
Member: pyruvate carboxylase (EC 6.4.1.1). Genes: pyc (FPY71_15375, A0A5B0DT53)
  hydrogencarbonate + pyruvate + ATP = oxaloacetate + ADP + phosphate + H(+) [RHEA:20844]

Pathway: gluconeogenesis (carbohydrate biosynthesis) in Aureimonas fodinaquatilis.
